Chorismate biosynthesis in Silicimonas algicola

Class: Metabolic intermediate biosynthesis. Proteins placed by automatic annotation (unreviewed entries).

Sub-pathway: chorismate from D-erythrose 4-phosphate and phosphoenolpyruvate
Step 2 of 7: 3-dehydroquinate synthase (EC 4.2.3.4). Genes: aroB (C8D95_101395, A0A316GCC5)
  7-phospho-2-dehydro-3-deoxy-D-arabino-heptonate = 3-dehydroquinate + phosphate [RHEA:21968]
Step 3 of 7: 3-dehydroquinate dehydratase (EC 4.2.1.10). Genes: aroQ (C8D95_10715, A0A316G6D2), aroQ (C8D95_104293, A0A316GAB4)
  3-dehydroquinate = 3-dehydroshikimate + H2O [RHEA:21096]
Step 4 of 7: shikimate dehydrogenase (NADP(+)) (EC 1.1.1.25). Genes: aroE (C8D95_104192, A0A316G9V5)
  shikimate + NADP(+) = 3-dehydroshikimate + NADPH + H(+) [RHEA:17737]
Step 5 of 7: shikimate kinase (EC 2.7.1.71). Genes: aroK (C8D95_101396, A0A316GD05)
  shikimate + ATP = 3-phosphoshikimate + ADP + H(+) [RHEA:13121]
Step 6 of 7: 3-phosphoshikimate 1-carboxyvinyltransferase (EC 2.5.1.19). Genes: aroA (C8D95_101554, A0A316GCN0)
  3-phosphoshikimate + phosphoenolpyruvate = 5-O-(1-carboxyvinyl)-3-phosphoshikimate + phosphate [RHEA:21256]
Step 7 of 7: chorismate synthase (EC 4.2.3.5). Genes: aroC (C8D95_110141, A0A316GJ52)
  5-O-(1-carboxyvinyl)-3-phosphoshikimate = chorismate + phosphate [RHEA:21020]
